A KEGG organism pathway
Organism: Histophilus somni 2336 (Prokaryotes > Bacteria > other Gammaproteobacteria > Histophilus)
The steps and any description are KEGG's general ones. This genome's genes are matched to them by orthology.

## Reaction sequence 1
1. D-Galactose <=> alpha-D-Galactose (R10619, EC 5.1.3.3). Catalysed by aldose 1-epimerase: HSM_0110.
2. alpha-D-Galactose => alpha-D-Galactose 1-phosphate. ATP + alpha-D-Galactose <=> ADP + alpha-D-Galactose 1-phosphate (R01092, EC 2.7.1.6). Catalysed by galactokinase: HSM_0109.
3. alpha-D-Galactose 1-phosphate + UDP-glucose <=> UDP-alpha-D-galactose + D-Glucose 1-phosphate. UDP-glucose + alpha-D-Galactose 1-phosphate <=> D-Glucose 1-phosphate + UDP-alpha-D-galactose (R00955, EC 2.7.7.12). Catalysed by UDPglucose--hexose-1-phosphate uridylyltransferase: HSM_0108.
4. UDP-alpha-D-galactose <=> UDP-glucose. UDP-glucose <=> UDP-alpha-D-galactose (R00291, EC 5.1.3.2). Catalysed by UDP-glucose 4-epimerase: HSM_1256.

## Further reactions
  D-Tagatose 6-phosphate <=> D-Tagatose 1,6-bisphosphate. D-Tagatose 6-phosphate + ATP <=> D-Tagatose 1,6-bisphosphate + ADP (R03236, EC 2.7.1.11). Catalysed by 6-phosphofructokinase 1: HSM_1786.
  D-Tagatose 1,6-bisphosphate <=> Glycerone phosphate + D-Glyceraldehyde 3-phosphate (R01069, EC 4.1.2.40). Catalysed by tagatose 1,6-diphosphate aldolase: HSM_1030; D-tagatose-1,6-bisphosphate aldolase subunit GatZ/KbaZ: HSM_1031.
  D-Tagatose 6-phosphate <=> D-Tagatose 1,6-bisphosphate. CTP + D-Tagatose 6-phosphate <=> CDP + D-Tagatose 1,6-bisphosphate (R03237, EC 2.7.1.11). Catalysed by 6-phosphofructokinase 1: HSM_1786.
  D-Tagatose 6-phosphate <=> D-Tagatose 1,6-bisphosphate. UTP + D-Tagatose 6-phosphate <=> UDP + D-Tagatose 1,6-bisphosphate (R03238, EC 2.7.1.11). Catalysed by 6-phosphofructokinase 1: HSM_1786.
  D-Tagatose 6-phosphate <=> D-Tagatose 1,6-bisphosphate. ITP + D-Tagatose 6-phosphate <=> IDP + D-Tagatose 1,6-bisphosphate (R03239, EC 2.7.1.11). Catalysed by 6-phosphofructokinase 1: HSM_1786.
  Galactitol => Galactitol 1-phosphate. Galactitol + Protein N(pi)-phospho-L-histidine <=> Galactitol 1-phosphate + Protein histidine (R05570, EC 2.7.1.200). Catalysed by galactitol PTS system EIIA component: HSM_1032; galactitol PTS system EIIB component: HSM_1033; galactitol PTS system EIIC component: HSM_1034.
  Galactitol 1-phosphate => D-Tagatose 6-phosphate. Galactitol 1-phosphate + NAD+ <=> D-Tagatose 6-phosphate + NADH + H+ (R05571, EC 1.1.1.251). Catalysed by galactitol-1-phosphate 5-dehydrogenase: HSM_1035.
  D-Glucose 1-phosphate <=> UDP-glucose. UTP + D-Glucose 1-phosphate <=> Diphosphate + UDP-glucose (R00289, EC 2.7.7.9). Catalysed by UTP--glucose-1-phosphate uridylyltransferase: HSM_1063.

The pathway described above: Galactose metabolism - Histophilus somni 2336
KEGG pathway hsm00052
Class: Metabolism > Carbohydrate metabolism

## Modules complete in this genome
  Galactose degradation, Leloir pathway, galactose => alpha-D-glucose-1P (M00632)
  UDP-Gal biosynthesis, Gal => UDP-Gal (M00554)
